Organism: Fragaria vesca
Source: MapMan bin assignment (PLAZA 5.0)

Genes assigned to this bin (1):
- FvH4_6g05570

MapMan bin: RNA processing > organelle machinery > RNA modification > C-to-U RNA editing > PPR-type RNA editing factor activities > RNA editing factor (MEF19)
Identifier: 16.11.3.3.4.14
Parent bin: RNA processing > organelle machinery > RNA modification > C-to-U RNA editing > PPR-type RNA editing factor activities
